MapMan bin: RNA processing > RNA modification > mRNA methylation > N6-methyladenosine methylation reading
Species: Ceratophyllum demersum
Database: MapMan bin assignment (PLAZA 5.0)
Identifier: 16.5.8.2
Parent bin: RNA processing > RNA modification > mRNA methylation
Child terms with annotated genes: RNA processing > RNA modification > mRNA methylation > N6-methyladenosine methylation reading > methylation reader (ECT) (12)

RNA processing > RNA modification > mRNA methylation > N6-methyladenosine methylation reading > methylation reader (ECT) (12):
CDE10G1107, CDE07G1502, CDE02G4563, CDE06G1952, CDE10G0360, CDE05G1385, CDE11G1101, CDE04G2785, CDE04G1184, CDE07G0774, CDE10G1365, CDE10G1209
